# Glyoxylate and dicarboxylate metabolism - Homalodisca vitripennis (glassy-winged sharpshooter)
KEGG pathway hvi00630
Organism: Homalodisca vitripennis (glassy-winged sharpshooter) (Eukaryotes > Animals > Insects > other Insecta)
Derived from the reference map by orthology, which does not show that the pathway is active here.
Class: Metabolism > Carbohydrate metabolism

[Photorespiration (module M00532, partly present)]
Step 1: D-Ribulose 1,5-bisphosphate => 2-Phosphoglycolate + 3-Phospho-D-glycerate. Reaction R03140. No gene is listed for this step.
Step 2: 2-Phosphoglycolate => Glycolate. 2-Phosphoglycolate + H2O <=> Glycolate + Orthophosphate (R01334, EC 3.1.3.18). Catalysed by phosphoglycolate phosphatase: 124361920, 124361923.
Step 3: Glycolate + Oxygen <=> Glyoxylate + Hydrogen peroxide (R00475, EC 1.1.3.15). Catalysed by (S)-2-hydroxy-acid oxidase: Hao (124364206).
Step 4: Hydrogen peroxide => Oxygen. 2 Hydrogen peroxide <=> Oxygen + 2 H2O (R00009, EC 1.11.1.6). Catalysed by catalase: 124363752.
Step 5: From the product of step 3: Glyoxylate + L-Glutamate => 2-Oxoglutarate + Glycine. Reaction R00372. No gene is listed for this step.
Step 6: Glycine => L-Serine. 5,10-Methylenetetrahydrofolate + Glycine + H2O <=> Tetrahydrofolate + L-Serine (R00945, EC 2.1.2.1). Catalysed by glycine hydroxymethyltransferase: 124354313, 124354314.
Step 7: L-Serine + Glyoxylate => Hydroxypyruvate + Glycine. Reaction R00588. No gene is listed for this step.
Step 8: Hydroxypyruvate => D-Glycerate. D-Glycerate + NAD+ <=> Hydroxypyruvate + NADH + H+ (R01388, EC 1.1.1.81). Catalysed by glyoxylate/hydroxypyruvate reductase: 124356603, 124362951. Alternatively: D-Glycerate + NADP+ <=> Hydroxypyruvate + NADPH + H+ (R01392, EC 1.1.1.79, 1.1.1.81). Catalysed by glyoxylate/hydroxypyruvate reductase: 124356603, 124362951.
Step 9: D-Glycerate => 3-Phospho-D-glycerate. Reaction R01514. No gene is listed for this step.
Step 10: From the product of step 7: Glycine => Ammonia. Glycine + Tetrahydrofolate + NAD+ <=> 5,10-Methylenetetrahydrofolate + Ammonia + CO2 + NADH + H+ (R01221, EC 1.4.1.27). Catalysed by glycine cleavage system P protein (glycine dehydrogenase): 124363900; dihydrolipoyl dehydrogenase: 124365994; glycine cleavage system T protein (aminomethyltransferase): 124362641; glycine cleavage system H protein: ppl (124362123).

[Glyoxylate cycle (module M00012, partly present)]
Step 1: Acetyl-CoA + Oxaloacetate <=> Citrate. Citrate + CoA <=> Acetyl-CoA + H2O + Oxaloacetate (R00351, EC 2.3.3.1). Catalysed by citrate synthase: kdn (124360483).
Step 2: Citrate <=> cis-Aconitate. Citrate <=> cis-Aconitate + H2O (R01325, EC 4.2.1.3). Catalysed by aconitate hydratase: 124352865, 124355634.
Step 3: cis-Aconitate <=> Isocitrate. Isocitrate <=> cis-Aconitate + H2O (R01900, EC 4.2.1.3). Catalysed by aconitate hydratase: 124352865, 124355634.
Step 4: Isocitrate => Glyoxylate. Reaction R00479. No gene is listed for this step.
Step 5: Acetyl-CoA + Glyoxylate => (S)-Malate. Reaction R00472 or R00473 then R10612. No gene is listed for this step.
Step 6: (S)-Malate <=> Oxaloacetate. (S)-Malate + NAD+ <=> Oxaloacetate + NADH + H+ (R00342, EC 1.1.1.37). Catalysed by malate dehydrogenase: Mdh1 (124357002); malate dehydrogenase: 124367887, 124367888, Mdh2 (124368661).

[Further reactions]
* Acetyl-CoA => Acetoacetyl-CoA. 2 Acetyl-CoA <=> CoA + Acetoacetyl-CoA (R00238, EC 2.3.1.9). Catalysed by acetyl-CoA C-acetyltransferase: Acat2 (124360165), 124360168, Acat1 (124360932), 124373832.
* Glycolate <=> Glyoxylate. Glycolate + NADP+ <=> Glyoxylate + NADPH + H+ (R00465, EC 1.1.1.79). Catalysed by glyoxylate/hydroxypyruvate reductase: 124356603, 124362951.
* L-Glutamate => L-Glutamine. ATP + L-Glutamate + Ammonia <=> ADP + Orthophosphate + L-Glutamine (R00253, EC 6.3.1.2). Catalysed by glutamine synthetase: 124364571, 124370315, 124370349.
* Hydroxypyruvate <=> 2-Hydroxy-3-oxopropanoate (R01394, EC 5.3.1.22). Catalysed by hydroxypyruvate isomerase: Gip (124355188).
* D-Glycerate => 2-Phospho-D-glycerate. D-Glycerate + ATP <=> 2-Phospho-D-glycerate + ADP (R08572, EC 2.7.1.165). Catalysed by glycerate 2-kinase: 124356845.
* Acetate => Acetyl-CoA. ATP + Acetate + CoA <=> AMP + Diphosphate + Acetyl-CoA (R00235, EC 6.2.1.1). Catalysed by acetyl-CoA synthetase: AcCoAS (124362117).
* 4-Hydroxy-2-oxoglutarate <=> Pyruvate + Glyoxylate (R00470, EC 4.1.3.16). Catalysed by 4-hydroxy-2-oxoglutarate aldolase: 124369256, 124370050, 124374619.
* N-Formylderivatives => Formate. L-Formylkynurenine + H2O <=> Formate + L-Kynurenine (R01959, EC 3.5.1.9). Catalysed by arylformamidase: 124360111, 124360113.

[Compounds on the reference map, across all species]
Oxygen; CO2; Ammonia; Pyruvate; Acetyl-CoA; L-Glutamate; 2-Oxoglutarate; Hydrogen peroxide; Acetate; Oxaloacetate; Glycine; Succinate; Glyoxylate; Formate; L-Glutamine; L-Serine; Succinyl-CoA; Propanoyl-CoA; Glycerone phosphate; Butanoyl-CoA; (S)-Malate; Citrate; Glycolate; Hydroxypyruvate; 3-Phospho-D-glycerate; Oxalate; D-Glycerate; Glycolaldehyde; Isocitrate; Oxalyl-CoA; Acetoacetyl-CoA; cis-Aconitate; meso-Tartaric acid; 2-Phospho-D-glycerate; (S)-Methylmalonyl-CoA; Formyl-CoA; Crotonoyl-CoA; Pentanoyl-CoA; (R,R)-Tartaric acid; Dihydroxyfumarate; 2-Phosphoglycolate; 4-Hydroxy-2-oxoglutarate; 2-Hydroxy-3-oxopropanoate; D-Ribulose 1,5-bisphosphate; (R)-Methylmalonyl-CoA; Ethylene glycol; Mesaconate; 3-Ethylmalate; 3-Oxalomalate; 3-Propylmalate; Formyl phosphate; 2-Hydroxy-3-oxoadipate; 2-Hydroxy-3-oxosuccinate; trans-2,3-Epoxysuccinate; (R)-3-Hydroxybutanoyl-CoA; L-threo-3-Methylaspartate; L-Malyl-CoA; L-erythro-3-Methylmalyl-CoA; 2-Methylfumaryl-CoA; N-Formylderivatives; (2S)-Ethylmalonyl-CoA; (2S)-Methylsuccinyl-CoA; (2R)-Ethylmalonyl-CoA; D-Ribulose 1-phosphate

[Modules complete in this genome]
* Glycine cleavage system (M00621)

[Related pathways]
* Glycolysis / Gluconeogenesis; Citrate cycle (TCA cycle); Pentose phosphate pathway; Ascorbate and aldarate metabolism; Fatty acid degradation; Purine metabolism; Alanine, aspartate and glutamate metabolism; Glycine, serine and threonine metabolism; Pyruvate metabolism; Vitamin B6 metabolism; Nitrogen metabolism
